Valine, leucine, and isoleucine metabolism in Morganella morganii FDAARGOS 172
Subsystem of AGORA2 Morganella morganii FDAARGOS 172, a genome-scale metabolic model of Morganella morganii FDAARGOS 172, version 2.01. It holds 24 reactions and 21 genes.
Reactions are grouped by the subsystem they have in other AGORA2 strains.

- (R)-2,3-Dihydroxy-3-methylpentanoate + NADP+ <-> (R)-3-Hydroxy-3-methyl-2-oxopentanoate + H+ + NADPH in the cytoplasm. (R)-2,3-Dihydroxy-3-methylpentanoate:NADP+ oxidoreductase (EC 1.1.1.86), encoded by Morganella_morganii_FDAARGOS_172__.RAST.CDS.3089. MetaNetX MNXR83171.
- (S)-2-Aceto-2-hydroxybutanoate <-> (R)-3-Hydroxy-3-methyl-2-oxopentanoate in the cytoplasm. (S)-2-Aceto-2-hydroxybutanoate isomerase (EC 1.1.1.86, 5.4.99.3), encoded by Morganella_morganii_FDAARGOS_172__.RAST.CDS.3089. MetaNetX MNXR76597.
- 2 isobutyryl-CoA(4-) + O2 -> 2 2-Methylprop-2-enoyl-CoA + 2 H2O in the cytoplasm. acyl-CoA dehydrogenase (Isobutiryl-CoA) (EC 1.3.8.1), encoded by Morganella_morganii_FDAARGOS_172__.RAST.CDS.296. MetaNetX MNXR428.
- (R)-2,3-Dihydroxy-3-methylbutanoate -> 3-methyl-2-oxobutanoate + H2O in the cytoplasm. dihydroxy-acid dehydratase (2,3-dihydroxy-3-methylbutanoate) (EC 4.2.1.9), encoded by Morganella_morganii_FDAARGOS_172__.RAST.CDS.3092. MetaNetX MNXR68691.
- 3-Carboxy-3-hydroxy-4-methylpentanoate + CoA + H+ <-> 3-methyl-2-oxobutanoate + Acetyl-CoA + H2O in the cytoplasm. 3-methyl-2-oxobutanoate synthase (EC 2.3.3.13, 4.1.3.12), encoded by Morganella_morganii_FDAARGOS_172__.RAST.CDS.2254. MetaNetX MNXR3135.
- 2-Oxoglutarate + L-valine <-> 3-methyl-2-oxobutanoate + L-glutamate in the cytoplasm. Valine Transaminase (EC 2.6.1.42, 2.6.1.6), encoded by Morganella_morganii_FDAARGOS_172__.RAST.CDS.3093. KEGG R01214; MetaNetX MNXR96230.
- 2-Oxoglutarate + L-isoleucine <-> 3-methyl-2-oxopentanoate + L-glutamate in the cytoplasm. Isoleucine Transaminase (EC 2.6.1.42), encoded by Morganella_morganii_FDAARGOS_172__.RAST.CDS.3093. Rhea 24804; KEGG R02199; MetaNetX MNXR96228.
- 3-methyl-2-oxopentanoate + CoA + NAD+ -> 2-methylbutanoyl-CoA(4-) + CO2 + NADH in the cytoplasm. 2-oxoisovalerate dehydrogenase (acylating; 3-methyl-2-oxopentanoate) (EC 1.2.1.25), no gene assigned. MetaNetX MNXR79602.
- 2 2-methylbutanoyl-CoA(4-) + O2 -> 2 2-methylcrotonoyl-CoA(4-) + 2 H2O in the cytoplasm. (S)-2-methylbutanoyl-CoA:oxygen 2,3-oxidoreductase (EC 1.3.8.1), encoded by Morganella_morganii_FDAARGOS_172__.RAST.CDS.296. MetaNetX MNXR79601.
- 2-Oxoglutarate + L-leucine <-> 4-methyl-2-oxopentanoate + L-glutamate in the cytoplasm. Leucine Transaminase (EC 2.6.1.42, 2.6.1.6, 2.6.1.67), encoded by Morganella_morganii_FDAARGOS_172__.RAST.CDS.3093. Rhea 18324; KEGG R01090; MetaNetX MNXR96229.
- 4-methyl-2-oxopentanoate + CoA + NAD+ <-> CO2 + Isovaleryl-CoA + NADH in the cytoplasm. 2-oxoisovalerate dehydrogenase (acylating; 4-methyl-2-oxopentaoate) (EC 1.2.1.25), no gene assigned. MetaNetX MNXR3955.
- (R)-2,3-Dihydroxy-3-methylpentanoate -> 3-methyl-2-oxopentanoate + H2O in the cytoplasm. Dihydroxy-acid dehydratase (2,3-dihydroxy-3-methylpentanoate) (EC 4.2.1.9), encoded by Morganella_morganii_FDAARGOS_172__.RAST.CDS.3092. MetaNetX MNXR79704.
- 3-hydroxy-2-methylpropanoate + NAD+ -> 2-methyl-3-oxopropanoate + H+ + NADH in the cytoplasm. 3 hydroxyisobutyrate dehydrogenase (EC 1.1.1.31), encoded by Morganella_morganii_FDAARGOS_172__.RAST.CDS.1852 or Morganella_morganii_FDAARGOS_172__.RAST.CDS.3670. MetaNetX MNXR2960.
- 3-Carboxy-2-hydroxy-4-methylpentanoate + NAD+ <-> 3-Carboxy-4-methyl-2-oxopentanoate + H+ + NADH in the cytoplasm. 3-isopropylmalate dehydrogenase (EC 1.1.1.85), encoded by Morganella_morganii_FDAARGOS_172__.RAST.CDS.2255. MetaNetX MNXR3132.
- 3-Carboxy-2-hydroxy-4-methylpentanoate <-> 2-Isopropylmaleate + H2O in the cytoplasm. 3-isopropylmalate dehydratase (EC 4.2.1.33), encoded by Morganella_morganii_FDAARGOS_172__.RAST.CDS.2257 or Morganella_morganii_FDAARGOS_172__.RAST.CDS.2256 or (Morganella_morganii_FDAARGOS_172__.RAST.CDS.2256 and Morganella_morganii_FDAARGOS_172__.RAST.CDS.2257). MetaNetX MNXR3134.
- 2-Isopropylmaleate + H2O <-> 3-Carboxy-3-hydroxy-4-methylpentanoate in the cytoplasm. 2-isopropylmalate hydratase (EC 4.2.1.33), encoded by Morganella_morganii_FDAARGOS_172__.RAST.CDS.2257 or Morganella_morganii_FDAARGOS_172__.RAST.CDS.2256 or (Morganella_morganii_FDAARGOS_172__.RAST.CDS.2257 and Morganella_morganii_FDAARGOS_172__.RAST.CDS.2256). MetaNetX MNXR3133.
- (R)-2,3-Dihydroxy-3-methylbutanoate + NADP+ <-> (S)-2-Acetolactate + H+ + NADPH in the cytoplasm. ketol-acid reductoisomerase (2,3-dihydroxy-3-methylbutanoate) (EC 1.1.1.86), encoded by Morganella_morganii_FDAARGOS_172__.RAST.CDS.3089. MetaNetX MNXR69294.
- (S)-2-Acetolactate + Thiamine diphosphate <-> Hydroxy ethyl Thiamin diphosphate + Pyruvate in the cytoplasm. 2-Acetolactate pyruvate-lyase (carboxylating) (EC 2.2.1.6), encoded by (Morganella_morganii_FDAARGOS_172__.RAST.CDS.2250 or Morganella_morganii_FDAARGOS_172__.RAST.CDS.3601 or Morganella_morganii_FDAARGOS_172__.RAST.CDS.3095) and (Morganella_morganii_FDAARGOS_172__.RAST.CDS.3602 or Morganella_morganii_FDAARGOS_172__.RAST.CDS.3094 or Morganella_morganii_FDAARGOS_172__.RAST.CDS.2249). MetaNetX MNXR70454.
- 2-Oxobutanoate + Hydroxy ethyl Thiamin diphosphate <-> (S)-2-Aceto-2-hydroxybutanoate + Thiamine diphosphate in the cytoplasm. (S)-2-Aceto-2-hydroxybutanoate pyruvate-lyase (carboxylating) (EC 2.2.1.6), encoded by (Morganella_morganii_FDAARGOS_172__.RAST.CDS.3602 or Morganella_morganii_FDAARGOS_172__.RAST.CDS.2249 or Morganella_morganii_FDAARGOS_172__.RAST.CDS.3094) and (Morganella_morganii_FDAARGOS_172__.RAST.CDS.3095 or Morganella_morganii_FDAARGOS_172__.RAST.CDS.3601 or Morganella_morganii_FDAARGOS_172__.RAST.CDS.2250). MetaNetX MNXR79679.
- H+ + Pyruvate + Thiamine diphosphate -> CO2 + Hydroxy ethyl Thiamin diphosphate in the cytoplasm. pyruvatethiamin diphosphate acetaldehydetransferase (EC 2.2.1.6), encoded by Morganella_morganii_FDAARGOS_172__.RAST.CDS.2321 or ((Morganella_morganii_FDAARGOS_172__.RAST.CDS.2250 or Morganella_morganii_FDAARGOS_172__.RAST.CDS.3601 or Morganella_morganii_FDAARGOS_172__.RAST.CDS.3095) and (Morganella_morganii_FDAARGOS_172__.RAST.CDS.3094 or Morganella_morganii_FDAARGOS_172__.RAST.CDS.2249 or Morganella_morganii_FDAARGOS_172__.RAST.CDS.3602)) or Morganella_morganii_FDAARGOS_172__.RAST.CDS.2219. MetaNetX MNXR73600.
- S-Acetyldihydrolipoamide + Thiamine diphosphate -> Hydroxy ethyl Thiamin diphosphate + lipoamide in the cytoplasm. Lipoamide synthase (EC 1.2.4.1), encoded by Morganella_morganii_FDAARGOS_172__.RAST.CDS.2219. MetaNetX MNXR79609.
- (S)-2-Acetolactate <-> 2-Oxo-3-hydroxyisovalerate in the cytoplasm. (S)-2-Acetolactate isomerase (EC 5.4.99.3, 1.1.1.86), encoded by Morganella_morganii_FDAARGOS_172__.RAST.CDS.3089. MetaNetX MNXR74397.
- (R)-2,3-Dihydroxy-3-methylbutanoate + NADP+ <-> 2-Oxo-3-hydroxyisovalerate + H+ + NADPH in the cytoplasm. ketol-acid reductoisomerase (2,3-dihydroxy-3-methylbutanoate) (EC 1.1.1.86), encoded by Morganella_morganii_FDAARGOS_172__.RAST.CDS.3089. MetaNetX MNXR74267.
- 2-methylacetoacetyl-CoA(4-) + CoA -> Acetyl-CoA + Propanoyl-CoA in the cytoplasm. 2-Methylacetyl-CoA thiolase (EC 2.3.1.16), encoded by Morganella_morganii_FDAARGOS_172__.RAST.CDS.3197 or Morganella_morganii_FDAARGOS_172__.RAST.CDS.1853 or Morganella_morganii_FDAARGOS_172__.RAST.CDS.3669. MetaNetX MNXR342.

Genes: Morganella_morganii_FDAARGOS_172__.RAST.CDS.3089, Morganella_morganii_FDAARGOS_172__.RAST.CDS.2254, Morganella_morganii_FDAARGOS_172__.RAST.CDS.3602, Morganella_morganii_FDAARGOS_172__.RAST.CDS.2249, Morganella_morganii_FDAARGOS_172__.RAST.CDS.3094, Morganella_morganii_FDAARGOS_172__.RAST.CDS.3095, Morganella_morganii_FDAARGOS_172__.RAST.CDS.3601, Morganella_morganii_FDAARGOS_172__.RAST.CDS.2250, Morganella_morganii_FDAARGOS_172__.RAST.CDS.2321, Morganella_morganii_FDAARGOS_172__.RAST.CDS.2219, Morganella_morganii_FDAARGOS_172__.RAST.CDS.296, Morganella_morganii_FDAARGOS_172__.RAST.CDS.3092, Morganella_morganii_FDAARGOS_172__.RAST.CDS.1852, Morganella_morganii_FDAARGOS_172__.RAST.CDS.3670, Morganella_morganii_FDAARGOS_172__.RAST.CDS.3093, Morganella_morganii_FDAARGOS_172__.RAST.CDS.2255, Morganella_morganii_FDAARGOS_172__.RAST.CDS.2257, Morganella_morganii_FDAARGOS_172__.RAST.CDS.2256, Morganella_morganii_FDAARGOS_172__.RAST.CDS.3197, Morganella_morganii_FDAARGOS_172__.RAST.CDS.1853, Morganella_morganii_FDAARGOS_172__.RAST.CDS.3669